One subsystem of AGORA2 Micrococcus luteus ERR2221282, a genome-scale metabolic model of Micrococcus luteus ERR2221282, version 2.01: 5 reactions and 6 genes.
Reactions are grouped by the subsystem they have in other AGORA2 strains.

reaction | equation | compartment | EC | gene rule | PMID
Propanoate:CoA ligase (AMP-forming) irreversible | ATP + proton + Propionate → Propinol adenylate + Diphosphate | cytoplasm | - | ERR2221282.contigs.RAST.CDS.172 or ERR2221282.contigs.RAST.CDS.1633 or ERR2221282.contigs.RAST.CDS.2336 or ERR2221282.contigs.RAST.CDS.2290 | -
Propinol Adenylate:Coa Ligase (AMP-Forming) Ec:6.2.1.17 Ec:6.2.1.1 | Propinol adenylate + Coenzyme A ⇌ AMP + proton + Propanoyl-CoA | cytoplasm | 6.2.1.17 | ERR2221282.contigs.RAST.CDS.2336 or ERR2221282.contigs.RAST.CDS.2290 or ERR2221282.contigs.RAST.CDS.172 or ERR2221282.contigs.RAST.CDS.1633 | -
ATP:(R)-Glycerate 3-Phosphotransferase Ec:2.7.1.31 | ATP + D-glycerate → 3-Phospho-D-glycerate + ADP + proton | cytoplasm | 2.7.1.31 | ERR2221282.contigs.RAST.CDS.1333 | -
Isocitrate:NADP+ Oxidoreductase (Decarboxylating) Ec:1.1.1.42 | Isocitrate + Nicotinamide adenine dinucleotide phosphate ⇌ oxalatosuccinate(3-) + proton + Nicotinamide adenine dinucleotide phosphate - reduced | cytoplasm | 1.1.1.42 | ERR2221282.contigs.RAST.CDS.1455 | -
Oxalosuccinate:NADP+ Oxidoreductase (Decarboxylating) Ec:1.1.1.42 | oxalatosuccinate(3-) + proton → 2-Oxoglutarate + Carbon dioxide | cytoplasm | 1.1.1.42 | ERR2221282.contigs.RAST.CDS.1455 | -

Subsystem: Unassigned